Vesicle trafficking > post-Golgi trafficking > target membrane fusion > regulation > regulatory protein (TMS)
Lupinus albus, MapMan bin assignment (PLAZA 5.0)

Identifier: 22.3.5.2.3
Parent bin: Vesicle trafficking > post-Golgi trafficking > target membrane fusion > regulation

Genes assigned to this bin (4):
- Lalb_Chr16g0380021
- Lalb_Chr05g0229621
- Lalb_Chr03g0043221
- Lalb_Chr04g0250541
